# RNA biosynthesis > organelle machinery > RNA polymerase activities > plastid-encoded RNA polymerase (PEP) complex > regulatory co-factor components > component TAC7

Organism: Asparagus officinalis
Source: MapMan bin assignment (PLAZA 5.0)

Genes assigned to this bin (3):
- evm.TU.AsparagusV1_05.1995.V1.1
- evm.TU.AsparagusV1_06.1428.V1.1
- evm.TU.AsparagusV1_08.2240.V1.1

Identifier: 15.6.1.2.3.2
Parent bin: RNA biosynthesis > organelle machinery > RNA polymerase activities > plastid-encoded RNA polymerase (PEP) complex > regulatory co-factor components
